A KEGG organism pathway
Organism: Solitalea lacus (Prokaryotes > Bacteria > Bacteroidota > Solitalea)
Genes are placed on KEGG's reference pathway by orthology. The organism may not use every step.

[Reaction sequence 1 (genes listed for only part of it)]
(1) GTP => 2,5-Diamino-6-(5-phospho-D-ribosylamino)pyrimidin-4(3H)-one. GTP + 4 H2O <=> Formate + 2,5-Diamino-6-(5-phospho-D-ribosylamino)pyrimidin-4(3H)-one + 2 Orthophosphate (R00425, EC 3.5.4.25). Catalysed by 3,4-dihydroxy 2-butanone 4-phosphate synthase / GTP cyclohydrolase II: L2B55_04880.
(2) 2,5-Diamino-6-(5-phospho-D-ribosylamino)pyrimidin-4(3H)-one => 5-Amino-6-(5'-phosphoribosylamino)uracil. 2,5-Diamino-6-(5-phospho-D-ribosylamino)pyrimidin-4(3H)-one + H2O <=> 5-Amino-6-(5'-phosphoribosylamino)uracil + Ammonia (R03459, EC 3.5.4.26). Catalysed by diaminohydroxyphosphoribosylaminopyrimidine deaminase / 5-amino-6-(5-phosphoribosylamino)uracil reductase: ribD (L2B55_10715).
(3) 5-Amino-6-(5'-phosphoribosylamino)uracil => 5-Amino-6-(5'-phospho-D-ribitylamino)uracil. 5-Amino-6-(5'-phospho-D-ribitylamino)uracil + NADP+ <=> 5-Amino-6-(5'-phosphoribosylamino)uracil + NADPH + H+ (R03458, EC 1.1.1.193). Catalysed by diaminohydroxyphosphoribosylaminopyrimidine deaminase / 5-amino-6-(5-phosphoribosylamino)uracil reductase: ribD.
(4) 5-Amino-6-(5'-phospho-D-ribitylamino)uracil => 5-Amino-6-(1-D-ribitylamino)uracil. Reaction R07280. No gene is listed for this step.
(5) New starting compound: D-Ribulose 5-phosphate => L-3,4-Dihydroxybutan-2-one 4-phosphate. D-Ribulose 5-phosphate <=> L-3,4-Dihydroxybutan-2-one 4-phosphate + Formate (R07281, EC 4.1.99.12). Catalysed by 3,4-dihydroxy 2-butanone 4-phosphate synthase / GTP cyclohydrolase II: L2B55_04880.
(6) 5-Amino-6-(1-D-ribitylamino)uracil + L-3,4-Dihydroxybutan-2-one 4-phosphate => 6,7-Dimethyl-8-(D-ribityl)lumazine. 5-Amino-6-(1-D-ribitylamino)uracil + L-3,4-Dihydroxybutan-2-one 4-phosphate <=> 6,7-Dimethyl-8-(D-ribityl)lumazine + 2 H2O + Orthophosphate (R04457, EC 2.5.1.78). Catalysed by 6,7-dimethyl-8-ribityllumazine synthase: ribH (L2B55_04080).
(7) 6,7-Dimethyl-8-(D-ribityl)lumazine => Riboflavin. 2 6,7-Dimethyl-8-(D-ribityl)lumazine <=> Riboflavin + 5-Amino-6-(1-D-ribitylamino)uracil (R00066, EC 2.5.1.9). Catalysed by riboflavin synthase: L2B55_07255.
(8) Riboflavin => FMN. ATP + Riboflavin <=> ADP + FMN (R00549, EC 2.7.1.26). Catalysed by riboflavin kinase / FMN adenylyltransferase: L2B55_16095.
(9) FMN => FAD. ATP + FMN <=> Diphosphate + FAD (R00161, EC 2.7.7.2). Catalysed by riboflavin kinase / FMN adenylyltransferase: L2B55_16095.

[Further reactions]
  Dimethylallyl phosphate + Reduced FMN => Prenylated FMNH2. Dimethylallyl phosphate + Reduced FMN <=> Prenylated FMNH2 + Orthophosphate (R11225, EC 2.5.1.129). Catalysed by flavin prenyltransferase: L2B55_10905.

The pathway described above: Riboflavin metabolism - Solitalea lacus
KEGG pathway slas00740
Class: Metabolism > Metabolism of cofactors and vitamins
